5-deoxystrigol biosynthesis

Organism: Quercus lobata
Source: ValleyoakCyc enzyme list, placed on PMN pathways by enzyme name (computationally predicted pathway/genome database)

Steps:
1. β-carotene <=> 9-cis-β-carotene (EC 5.2.1.14; RXN-13641)
   enzyme: beta-carotene isomerase, encoded by QL02P027749, QL12P019503, QL12P042507
2. 9-cis-β-carotene + dioxygen => 9-cis-10'-apo-β-carotenal + β-ionone (EC 1.13.11.68; RXN-13642)
   enzyme: 9-cis-beta-carotene 9',10'-cleavage dioxygenase, encoded by QL04P034802, QL04P034856
3. 9-cis-10'-apo-β-carotenal + 2 dioxygen => carlactone + (2E,4E,6E)-7-hydroxy-4-methylhepta-2,4,6-trienal (EC 1.13.11.69; RXN-13643)
   no enzyme is linked to this step in the database
4. carlactone + dioxygen + an oxidized electron carrier => carlactone carboxylate + a reduced two electron carrier + H+ (RXN-13644)
   no enzyme is linked to this step in the database
5. carlactone carboxylate + an oxidized electron carrier + H+ => (+)-5-deoxystrigol + a reduced two electron carrier (RXN-13645)
   no enzyme is linked to this step in the database

Genes (5): QL02P027749, QL12P019503, D27, CCD7, QL04P034856

Identifier: PWY-7101
Pathway class: Plant Hormone Biosynthesis
Linked pathways: β-carotene -> β-carotene biosynthesis
Evidence in the reference record: computational

Summary (from the reference record of this pathway):
General Background Strigolactones are plant hormones that stimulate the branching and growth of symbiotic arbuscular mycorrhizal fungi, but inhibit plant shoot branching. They promote the probability of establishment of a symbiotic association between the plant and the fungi. The first strigolactone ((+)-strigol) was described from Gossypium hirsutum (cotton) infected by the root parasitic weeds Striga (witchweed) (hence the name). It has been shown that the seeds of the parasites germinated only if they were exposed to stimulant molecules present in the root exudate of the host. Although the nature of strigol was not understood at the time, it was observed that it was active at hormonal levels [PMID 17780042]. Discovery of additional strigolactones from other plants followed, such as sorgolactone from Sorghum bicolor, alectrol from Vigna unguiculata and (+)-orobanchol from Trifolium pratense (red clover). The real purpose of strigolactones, which was understood 40 years after the discovery of strigol, is to promote the formation of symbiotic associations known as arbuscular mycorrhiza, which consist of close interaction between the plants roots and Glomeromycota fungi [PMID 15944706, 16574693]. Arbuscular mycorrhiza, which are found in more than 80% of higher plant species, are one of the most ancient symbioses of land plants. The fungi acquire and deliver nutrients to the plants, which in return provide the fungi with carbohydrates produced by photosynthesis [PMID 15944687]. The lactones induce extensive hyphal branching in germinating spores of the fungi, which increases the chance of contact with the root and subsequently infecting it. The branching phenomenon has been known for more than 30 years before the identity of the chemical signal that promotes it has been traced to strigolactone. Since strigolactones are very labile and active at concentrations as low as picomolar, they are active only in close proximity to potential host roots, ensuring successful interaction between the fungi and the roots. About This Pathway Although the involvement of several dioxygenases in the pathway has been found earlier, full understanding of the earlier steps of the pathway leading to strigolactones biosynthesis was obtained only in 2012 [PMID 22422982]. The first committed step is catalyzed by a β-carotene isomerase, which converts the all-trans version of β-carotene to 9-cis-β-carotene. A dioxygenase, encoded by the CCD7 gene, cleaves this molecule between the 10' and 9' positions, producing 9-cis-10'-apo-β-carotenal (and releasing β-ionone). The key enzyme of the pathway, encoded by the CCD8 gene, catalyzes a complex reaction that involves the incorporation of two oxygen molecules and complete rearrangement, resulting in carlactone, a precursor of strigolactones that already contains some of the important structural features [PMID 22422982]. While the later steps of the pathway are not known yet, it has been proposed that only two additional steps may be necessary to obtain the synthesis of (+)-5-deoxystrigol [PMID 22422982].
